nonaprenyl diphosphate biosynthesis I

Organism: Physcomitrella patens
Source: MossCyc enzyme list, placed on PMN pathways by enzyme name (computationally predicted pathway/genome database)

Reactions in order:
1. geranyl diphosphate + 7 3-methylbut-3-en-1-yl diphosphate => all-trans-nonaprenyl diphosphate + 7 diphosphate (EC 2.5.1.84; TRANS-OCTAPRENYLTRANSTRANSFERASE-RXN)
   enzyme: solanesyl diphosphate synthase, encoded by Pp3c27_1880, Pp3c16_16550

Genes (2): Pp3c27_1880, Pp3c16_16550

Identifier: PWY-5805
Synonyms: solanesyl diphosphate biosynthesis; solanesyl pyrophosphate biosynthesis
Pathway class: All-trans Polyprenyl Diphosphate Biosynthesis
Part of: superpathway of plastoquinol biosynthesis
Linked pathways: all-trans-nonaprenyl diphosphate -> demethylmenaquinol-9 biosynthesis; all-trans-nonaprenyl diphosphate -> demethylmenaquinol-9 biosynthesis
Evidence in the reference record: experimental

Summary (from the reference record of this pathway):
Summary from MetaCyc: Isoprenoids are among the most diverse and widely distributed natural compounds. They include both essential products (sterols, quinones, prenylated proteins, chlorophylls) and secondary metabolites (plant terpenoids and hormones) [PMID 15024605]. In this pathway geranyl diphosphate and multiple units of isopentenyl diphosphate (IPP) undergo a series of polymerizations to form a polyisoprenoid chain of nine units, known as all-trans-nonaprenyl diphosphate or solanesyl diphosphate. The sequential addition of isoprenyl units to geranyl diphosphate is performed by polyprenyl diphosphate synthase enzymes such as the Rhodobacter capsulatus enzyme solanesyl diphosphate synthase. Isoprenoid units are added to a maximal length that is determined by the specific enzyme. Most organisms generate polyprenyl chains of predominantly one length. Once completed, the polyprenyl chain is incorporated into other molecules, such as quinones. On the other hand, the enzyme that attaches the polyprenyl chain to the quinone precursor molecule does not have a preference towards a particular length. Thus, the length of the polyprenyl chain in the mature quinone molecule is determined by the predominant polyprenyl diphosphate synthase enzyme of the organism. Quinones with nine isoprenyl units in the side chains are very common. They are the predominant form of plastoquinones, found in green plants and cyanobacteria, and are the major quinones in some large Gram-negative and Gram-positive genera, including the Pseudomonads and the Streptococci. For a review detailing the distribution of polyprenyl chain length in different bacteria, see [PMID 7022156]. Nine-isoprenyl quinones are also found in many animals, including the rat.
